EMBL GEMs Bordetella bronchialis AU3182: PHAs Metabolism
Organism: Bordetella bronchialis AU3182
24 reactions and 2 genes.
The model file names no subsystems; reactions are grouped by the subsystem or pathway that their identifiers have in BiGG, VMH, KEGG or MetaCyc, so a group may be only a fragment of its pathway.

reaction | equation | compartment | EC | gene rule | PMID
3 Hydroxyacyl ACPCoA Transacylase | (R)-3-Hydroxydecanoyl-[acyl-carrier protein] + CoA ⇌ Acyl carrier protein + (R)-Hydroxydecanoyl-CoA | cytosol | - | - | -
3 Hydroxyacyl ACPCoA Transacylase | (R)-3-Hydroxydodecanoyl-[acyl-carrier protein] + CoA ⇌ Acyl carrier protein + (R)-3-Hydroxydodecanoyl-CoA | cytosol | - | - | -
3 Hydroxyacyl ACPCoA Transacylase | (R)-3-Hydroxytetradecanoyl-[acyl-carrier protein] + CoA ⇌ Acyl carrier protein + (R)-3-hydroxytetradecanoyl-coa | cytosol | - | - | -
3 Hydroxyacyl ACPCoA Transacylase | (R)-3-Hydroxyhexanoyl-[acyl-carrier protein] + CoA ⇌ Acyl carrier protein + (R)-Hydroxyhexanoyl-CoA | cytosol | - | - | -
3 Hydroxyacyl ACPCoA Transacylase | (R)-3-Hydroxyoctanoyl-[acyl-carrier protein] + CoA ⇌ Acyl carrier protein + (R)-Hydroxyoctanoyl-CoA | cytosol | - | - | -
PHAPC80 | (R)-Hydroxyoctanoyl-CoA + Medium-chain length Polyhydroxyalkanoate growing. → CoA + C8:0-Medium-chain length Polyhydroxyalkanoate. | cytosol | - | WP_066353233.1 | -
DPHAPC80 | CoA + C8:0-Medium-chain length Polyhydroxyalkanoate. → (R)-Hydroxyoctanoyl-CoA + Medium-chain length Polyhydroxyalkanoate growing. | cytosol | - | - | -
3R  3 Hydroxyacyl CoANADP oxidoreductase | 3-Oxooctanoyl-CoA + H+ + NADPH ⇌ NADP+ + (R)-Hydroxyoctanoyl-CoA | cytosol | 1.1.1.36 | WP_066346682.1 | -
PHAPC100 | (R)-Hydroxydecanoyl-CoA + Medium-chain length Polyhydroxyalkanoate growing. → CoA + C10:0-Medium-chain length Polyhydroxyalkanoate. | cytosol | - | WP_066353233.1 | -
DPHAPC100 | CoA + C10:0-Medium-chain length Polyhydroxyalkanoate. → (R)-Hydroxydecanoyl-CoA + Medium-chain length Polyhydroxyalkanoate growing. | cytosol | - | - | -
3R  3 Hydroxyacyl CoANADP oxidoreductase | 3-Oxodecanoyl-CoA + H+ + NADPH ⇌ NADP+ + (R)-Hydroxydecanoyl-CoA | cytosol | 1.1.1.36 | WP_066346682.1 | -
PHAPC120 | (R)-3-Hydroxydodecanoyl-CoA + Medium-chain length Polyhydroxyalkanoate growing. → CoA + C12:0-Medium-chain length Polyhydroxyalkanoate. | cytosol | - | WP_066353233.1 | -
DPHAPC120 | CoA + C12:0-Medium-chain length Polyhydroxyalkanoate. → (R)-3-Hydroxydodecanoyl-CoA + Medium-chain length Polyhydroxyalkanoate growing. | cytosol | - | - | -
R  Hydroxyacyl CoANADP oxidoreductase | 3-Oxododecanoyl-CoA + H+ + NADPH ⇌ NADP+ + (R)-3-Hydroxydodecanoyl-CoA | cytosol | - | WP_066346682.1 | -
PHAPC121 | (R)-Hydroxydodecanoyl-5-en-CoA + Medium-chain length Polyhydroxyalkanoate growing. → CoA + C12:1-Medium-chain length Polyhydroxyalkanoate. | cytosol | - | WP_066353233.1 | -
DPHAPC121 | CoA + C12:1-Medium-chain length Polyhydroxyalkanoate. → (R)-Hydroxydodecanoyl-5-en-CoA + Medium-chain length Polyhydroxyalkanoate growing. | cytosol | - | - | -
PHAPC140 | (R)-3-hydroxytetradecanoyl-coa + Medium-chain length Polyhydroxyalkanoate growing. → CoA + C14:0-Medium-chain length Polyhydroxyalkanoate. | cytosol | - | WP_066353233.1 | -
DPHAPC140 | CoA + C14:0-Medium-chain length Polyhydroxyalkanoate. → (R)-3-hydroxytetradecanoyl-coa + Medium-chain length Polyhydroxyalkanoate growing. | cytosol | - | - | -
3R  3 Hydroxyacyl CoANADP oxidoreductase | 3-Oxotetradecanoyl-CoA + H+ + NADPH ⇌ NADP+ + (R)-3-hydroxytetradecanoyl-coa | cytosol | 1.1.1.36 | WP_066346682.1 | -
PHAPC141 | (R)-3-hydroxy-cis-myristol-7-eoyl-CoA + Medium-chain length Polyhydroxyalkanoate growing. → CoA + C14:1-Medium-chain length Polyhydroxyalkanoate. | cytosol | - | WP_066353233.1 | -
DPHAPC141 | CoA + C14:1-Medium-chain length Polyhydroxyalkanoate. → (R)-3-hydroxy-cis-myristol-7-eoyl-CoA + Medium-chain length Polyhydroxyalkanoate growing. | cytosol | - | - | -
PHAPC60 | (R)-Hydroxyhexanoyl-CoA + Medium-chain length Polyhydroxyalkanoate growing. → CoA + C6:0-Medium-chain length Polyhydroxyalkanoate | cytosol | - | WP_066353233.1 | -
DPHAPC60 | CoA + C6:0-Medium-chain length Polyhydroxyalkanoate → (R)-Hydroxyhexanoyl-CoA + Medium-chain length Polyhydroxyalkanoate growing. | cytosol | - | - | -
3R  3 Hydroxyacyl CoANADP oxidoreductase | 3-Oxohexanoyl-CoA + H+ + NADPH ⇌ NADP+ + (R)-Hydroxyhexanoyl-CoA | cytosol | 1.1.1.36 | WP_066346682.1 | -